MapMan bin: Protein homeostasis > protein quality control > ER Quality Control (ERQC) machinery > calnexin/calreticulin chaperone system > CNX-CRT cycle > lectin chaperone (CNX)
Species: Hordeum vulgare
Database: MapMan bin assignment (PLAZA 5.0)
Identifier: 19.1.1.1.1.1
Parent bin: Protein homeostasis > protein quality control > ER Quality Control (ERQC) machinery > calnexin/calreticulin chaperone system > CNX-CRT cycle

Genes assigned to this bin (2):
- Horvu_MOREX_6H01G119400
- Horvu_MOREX_6H01G119800
